A KEGG organism pathway
Organism: Xanthomonas prunicola (Prokaryotes > Bacteria > other Gammaproteobacteria > Xanthomonas)
Projected from a reference pathway through KEGG orthologs, so not all of it need apply to this organism.

Reaction sequence 1
(1) Nitrate <=> Nitrite. Nitrite + Acceptor + H2O <=> Nitrate + Reduced acceptor (R00798, EC 1.7.99.-). Catalysed by assimilatory nitrate reductase catalytic subunit: MUG10_21740.
(2) Nitrite => Ammonia. Ammonia + 3 NAD+ + 2 H2O <=> Nitrite + 3 NADH + 3 H+ (R00787, EC 1.7.1.4). Catalysed by nitrite reductase [NAD(P)H] small subunit: nirD (MUG10_21745); nitrite reductase [NAD(P)H] large subunit: nirB (MUG10_21750). Alternatively: Ammonia + 3 NADP+ + 2 H2O <=> Nitrite + 3 NADPH + 3 H+ (R00789, EC 1.7.1.4). Catalysed by nitrite reductase [NAD(P)H] small subunit: nirD; nitrite reductase [NAD(P)H] large subunit: nirB.

Further reactions
- Ammonia => L-Glutamine. ATP + L-Glutamate + Ammonia <=> ADP + Orthophosphate + L-Glutamine (R00253, EC 6.3.1.2). Catalysed by glutamine synthetase: glnA (MUG10_09305), MUG10_19285, MUG10_19295.
- L-Glutamate <=> Ammonia. L-Glutamate + NAD+ + H2O <=> 2-Oxoglutarate + Ammonia + NADH + H+ (R00243, EC 1.4.1.2). Catalysed by glutamate dehydrogenase: MUG10_19180.
- L-Glutamate <=> Ammonia. L-Glutamate + NADP+ + H2O <=> 2-Oxoglutarate + Ammonia + NADPH + H+ (R00248, EC 1.4.1.13). Catalysed by glutamate synthase (NADPH) large chain: gltB (MUG10_10235); glutamate synthase (NADPH) small chain: MUG10_10240.
- L-Glutamine => L-Glutamate. 2 L-Glutamate + NADP+ <=> L-Glutamine + 2-Oxoglutarate + NADPH + H+ (R00114, EC 1.4.1.13). Catalysed by glutamate synthase (NADPH) large chain: gltB; glutamate synthase (NADPH) small chain: MUG10_10240.
- CO2 => HCO3-. HCO3- + H+ <=> CO2 + H2O (R10092, EC 4.2.1.1). Catalysed by carbonic anhydrase: can (MUG10_01385), MUG10_01510.
- 2-Nitropropane => Nitrite. Ethylnitronate + Oxygen + Reduced FMN <=> Acetaldehyde + Nitrite + FMN + H2O (R00025, EC 1.13.12.16). Catalysed by nitronate monooxygenase: MUG10_03320.

Other genes on the map
- MUG10_21755: NarK/NasA family nitrate transporter [K02575]

Name of this pathway: Nitrogen metabolism - Xanthomonas prunicola
KEGG pathway xpr00910
Class: Metabolism > Energy metabolism

Modules complete in this genome
- Assimilatory nitrate reduction, nitrate => ammonia (M00531)
